Pathway: Lysine biosynthesis - Minwuia sp. contig_746
KEGG pathway minw00300
Organism: Minwuia sp. contig_746 (Prokaryotes > Bacteria > Alphaproteobacteria > Minwuia)
Genes are placed on KEGG's reference pathway by orthology. The organism may not use every step.
Only part of this genome's gene assignments is listed here.
Class: Metabolism > Amino acid metabolism

Lysine biosynthesis, succinyl-DAP pathway, aspartate => lysine (module M00016, complete in this genome)
1) L-Aspartate => 4-Phospho-L-aspartate. Reaction R00480.
2) 4-Phospho-L-aspartate => L-Aspartate 4-semialdehyde. Reaction R02291.
3) L-Aspartate 4-semialdehyde => (2S,4S)-4-Hydroxy-2,3,4,5-tetrahydrodipicolinate. Reaction R10147.
4) (2S,4S)-4-Hydroxy-2,3,4,5-tetrahydrodipicolinate => 2,3,4,5-Tetrahydrodipicolinate. 2,3,4,5-Tetrahydrodipicolinate + NAD+ + H2O <=> (2S,4S)-4-Hydroxy-2,3,4,5-tetrahydrodipicolinate + NADH + H+ (R04198, EC 1.17.1.8). Catalysed by 4-hydroxy-tetrahydrodipicolinate reductase: dapB (ACMVY4_05825). Alternatively: 2,3,4,5-Tetrahydrodipicolinate + NADP+ + H2O <=> (2S,4S)-4-Hydroxy-2,3,4,5-tetrahydrodipicolinate + NADPH + H+ (R04199, EC 1.17.1.8). Catalysed by 4-hydroxy-tetrahydrodipicolinate reductase: dapB.
5) 2,3,4,5-Tetrahydrodipicolinate => N-Succinyl-2-L-amino-6-oxoheptanedioate. Succinyl-CoA + 2,3,4,5-Tetrahydrodipicolinate + H2O <=> CoA + N-Succinyl-2-L-amino-6-oxoheptanedioate (R04365, EC 2.3.1.117). Catalysed by 2,3,4,5-tetrahydropyridine-2,6-dicarboxylate N-succinyltransferase: dapD (ACMVY4_15690).
6) N-Succinyl-2-L-amino-6-oxoheptanedioate <=> N-Succinyl-LL-2,6-diaminoheptanedioate. N-Succinyl-LL-2,6-diaminoheptanedioate + 2-Oxoglutarate <=> N-Succinyl-2-L-amino-6-oxoheptanedioate + L-Glutamate (R04475, EC 2.6.1.17). Catalysed by acetylornithine/N-succinyldiaminopimelate aminotransferase: ACMVY4_03210.
7) N-Succinyl-LL-2,6-diaminoheptanedioate => LL-2,6-Diaminoheptanedioate. N-Succinyl-LL-2,6-diaminoheptanedioate + H2O <=> Succinate + LL-2,6-Diaminoheptanedioate (R02734, EC 3.5.1.18). Catalysed by succinyl-diaminopimelate desuccinylase: dapE (ACMVY4_04280).
8) LL-2,6-Diaminoheptanedioate <=> meso-2,6-Diaminoheptanedioate (R02735, EC 5.1.1.7). Catalysed by diaminopimelate epimerase: dapF (ACMVY4_18250).
9) meso-2,6-Diaminoheptanedioate => L-Lysine. meso-2,6-Diaminoheptanedioate <=> L-Lysine + CO2 (R00451, EC 4.1.1.20). Catalysed by diaminopimelate decarboxylase: lysA (ACMVY4_20850).

Modules complete in this genome
Lysine biosynthesis, succinyl-DAP pathway, aspartate => lysine (M00016)
